Pathway: Glycolysis / Gluconeogenesis - Rickettsia massiliae MTU5
KEGG pathway rms00010
Organism: Rickettsia massiliae MTU5 (Prokaryotes > Bacteria > Alphaproteobacteria > Rickettsia)
Projected from a reference pathway through KEGG orthologs, so not all of it need apply to this organism.
Class: Metabolism > Carbohydrate metabolism

Glycolysis is the process of converting glucose into pyruvate and generating small amounts of ATP (energy) and NADH (reducing power). It is a central pathway that produces important precursor metabolites: six-carbon compounds of glucose-6P and fructose-6P and three-carbon compounds of glycerone-P, glyceraldehyde-3P, glycerate-3P, phosphoenolpyruvate, and pyruvate. Acetyl-CoA, another important precursor metabolite, is produced by oxidative decarboxylation of pyruvate. When the enzyme genes of this pathway are examined in completely sequenced genomes, the reaction steps of three-carbon compounds from glycerone-P to pyruvate form a conserved core module, which is found in almost all organisms and which sometimes contains operon structures in bacterial genomes. Gluconeogenesis is a synthesis pathway of glucose from noncarbohydrate precursors. It is essentially a reversal of glycolysis with minor variations of alternative paths.

Pyruvate oxidation, pyruvate => acetyl-CoA (module M00307, complete in this genome):
1. Pyruvate + Thiamin diphosphate => 2-(alpha-Hydroxyethyl)thiamine diphosphate. Pyruvate + Thiamin diphosphate <=> 2-(alpha-Hydroxyethyl)thiamine diphosphate + CO2 (R00014, EC 1.2.4.1). Catalysed by pyruvate dehydrogenase E1 component subunit alpha: pdhA (RMA_0354); pyruvate dehydrogenase E1 component subunit beta: pdhB (RMA_0355).
2. 2-(alpha-Hydroxyethyl)thiamine diphosphate + Enzyme N6-(lipoyl)lysine <=> [Dihydrolipoyllysine-residue acetyltransferase] S-acetyldihydrolipoyllysine + Thiamin diphosphate (R03270, EC 1.2.4.1). Catalysed by pyruvate dehydrogenase E1 component subunit alpha: pdhA; pyruvate dehydrogenase E1 component subunit beta: pdhB.
3. [Dihydrolipoyllysine-residue acetyltransferase] S-acetyldihydrolipoyllysine <=> Acetyl-CoA + Enzyme N6-(dihydrolipoyl)lysine. Acetyl-CoA + Enzyme N6-(dihydrolipoyl)lysine <=> CoA + [Dihydrolipoyllysine-residue acetyltransferase] S-acetyldihydrolipoyllysine (R02569, EC 2.3.1.12). Catalysed by pyruvate dehydrogenase E2 component (dihydrolipoyllysine-residue acetyltransferase): pdhC (RMA_0702).
- Alternative to steps 1-3: Pyruvate => Acetyl-CoA. Pyruvate + CoA + NAD+ <=> Acetyl-CoA + CO2 + NADH + H+ (R00209, EC 1.2.1.104). Catalysed by pyruvate dehydrogenase E1 component subunit alpha: pdhA; pyruvate dehydrogenase E1 component subunit beta: pdhB; dihydrolipoyl dehydrogenase: lpdA2 (RMA_0786), lpdA1 (RMA_1256); pyruvate dehydrogenase E2 component (dihydrolipoyllysine-residue acetyltransferase): pdhC.
4. Enzyme N6-(dihydrolipoyl)lysine <=> Enzyme N6-(lipoyl)lysine. Enzyme N6-(dihydrolipoyl)lysine + NAD+ <=> Enzyme N6-(lipoyl)lysine + NADH + H+ (R07618, EC 1.8.1.4). Catalysed by dihydrolipoyl dehydrogenase: lpdA2, lpdA1.

Further reactions:
- Pyruvate <=> Phosphoenolpyruvate. ATP + Pyruvate + Orthophosphate <=> AMP + Phosphoenolpyruvate + Diphosphate (R00206, EC 2.7.9.1). Catalysed by pyruvate, orthophosphate dikinase: ppdK (RMA_0683).

Modules complete in this genome:
- Pyruvate oxidation, pyruvate => acetyl-CoA (M00307)
